Organism: Natrinema zhouii. Proteins placed by automatic annotation (unreviewed entries).

Sub-pathway: 5-phospho-alpha-D-ribose 1-diphosphate from D-ribose 5-phosphate (route I)
Step 1 of 1: ribose-phosphate diphosphokinase (EC 2.7.6.1). Genes: prs (HYG81_10220, A0A7D6GIQ2)
  D-ribose 5-phosphate + ATP = 5-phospho-alpha-D-ribose 1-diphosphate + AMP + H(+) [RHEA:15609]

Pathway: 5-phospho-alpha-D-ribose 1-diphosphate biosynthesis (metabolic intermediate biosynthesis) in Natrinema zhouii.
